# Lj3g3v1906610 targets

Organism: Lotus japonicus
Source: PlantRegMap
Method: promoter scan with the factor's binding motif, no further support

Genes with the motif in their promoter (464):
Lj0g3v0002699 Lj0g3v0003759 Lj0g3v0004089 Lj0g3v0005059 Lj0g3v0005609 Lj0g3v0009779 Lj0g3v0010209 Lj0g3v0010809 Lj0g3v0010839 Lj0g3v0011459 Lj0g3v0011579 Lj0g3v0012169 Lj0g3v0012349 Lj0g3v0012369 Lj0g3v0012479 Lj0g3v0016199 Lj0g3v0016829 Lj0g3v0016849 Lj0g3v0016959 Lj0g3v0018029 Lj0g3v0020179 Lj0g3v0020689 Lj0g3v0021579 Lj0g3v0023099 Lj0g3v0024169
Lj0g3v0024829 Lj0g3v0037249 Lj0g3v0042929 Lj0g3v0045739 Lj0g3v0047479 Lj0g3v0050389 Lj0g3v0056699 Lj0g3v0058869 Lj0g3v0061329 Lj0g3v0065779 Lj0g3v0068239 Lj0g3v0068249 Lj0g3v0072769 Lj0g3v0072779 Lj0g3v0073039 Lj0g3v0076549 Lj0g3v0077969 Lj0g3v0079099 Lj0g3v0079109 Lj0g3v0080969 Lj0g3v0090179 Lj0g3v0091829 Lj0g3v0093449 Lj0g3v0093599 Lj0g3v0096779
Lj0g3v0097089 Lj0g3v0097099 Lj0g3v0097889 Lj0g3v0098589 Lj0g3v0099189 Lj0g3v0099959 Lj0g3v0101849 Lj0g3v0102269 Lj0g3v0110399 Lj0g3v0110409 Lj0g3v0112099 Lj0g3v0113449 Lj0g3v0113509 Lj0g3v0114019 Lj0g3v0115129 Lj0g3v0115879 Lj0g3v0118259 Lj0g3v0124779 Lj0g3v0125729 Lj0g3v0127149 Lj0g3v0127209 Lj0g3v0128459 Lj0g3v0138879 Lj0g3v0142309 Lj0g3v0146739
Lj0g3v0148299 Lj0g3v0148849 Lj0g3v0150229 Lj0g3v0152349 Lj0g3v0152469 Lj0g3v0152859 Lj0g3v0154699 Lj0g3v0154869 Lj0g3v0157519 Lj0g3v0159359 Lj0g3v0165369 Lj0g3v0166179 Lj0g3v0174419 Lj0g3v0174829 Lj0g3v0174919 Lj0g3v0175549 Lj0g3v0182229 Lj0g3v0182239 Lj0g3v0185359 Lj0g3v0185369 Lj0g3v0186519 Lj0g3v0187409 Lj0g3v0188059 Lj0g3v0190699 Lj0g3v0191529
Lj0g3v0193449 Lj0g3v0194939 Lj0g3v0194969 Lj0g3v0198009 Lj0g3v0198019 Lj0g3v0199129 Lj0g3v0202809 Lj0g3v0206029 Lj0g3v0210179 Lj0g3v0210879 Lj0g3v0211859 Lj0g3v0212959 Lj0g3v0215069 Lj0g3v0216559 Lj0g3v0224459 Lj0g3v0225249 Lj0g3v0225269 Lj0g3v0225289 Lj0g3v0226249 Lj0g3v0228809 Lj0g3v0229519 Lj0g3v0231749 Lj0g3v0237499 Lj0g3v0238849 Lj0g3v0242359
Lj0g3v0242369 Lj0g3v0242379 Lj0g3v0242639 Lj0g3v0244429 Lj0g3v0253019 Lj0g3v0253519 Lj0g3v0254019 Lj0g3v0257049 Lj0g3v0258529 Lj0g3v0258789 Lj0g3v0259409 Lj0g3v0260569 Lj0g3v0261859 Lj0g3v0262529 Lj0g3v0272059 Lj0g3v0272409 Lj0g3v0274419 Lj0g3v0275579 Lj0g3v0278589 Lj0g3v0279559 Lj0g3v0281159 Lj0g3v0281269 Lj0g3v0287639 Lj0g3v0288239 Lj1g3v0052150
Lj1g3v0052450 Lj1g3v0249970 Lj1g3v0263050 Lj1g3v0269140 Lj1g3v0318350 Lj1g3v0395700 Lj1g3v0411240 Lj1g3v0411250 Lj1g3v0411430 Lj1g3v0415460 Lj1g3v0569350 Lj1g3v0592080 Lj1g3v0604820 Lj1g3v0605020 Lj1g3v0605030 Lj1g3v0705330 Lj1g3v0785970 Lj1g3v0809680 Lj1g3v0841420 Lj1g3v0984290 Lj1g3v1134150 Lj1g3v1136230 Lj1g3v1147300 Lj1g3v1147450 Lj1g3v1207800
Lj1g3v1222340 Lj1g3v1222350 Lj1g3v1361010 Lj1g3v1362090 Lj1g3v1364470 Lj1g3v1385210 Lj1g3v1385220 Lj1g3v1527340 Lj1g3v1561400 Lj1g3v1596970 Lj1g3v1596980 Lj1g3v1841250 Lj1g3v1930240 Lj1g3v2035160 Lj1g3v2096020 Lj1g3v2096150 Lj1g3v2295220 Lj1g3v2416540 Lj1g3v2446030 Lj1g3v2447050 Lj1g3v2448130 Lj1g3v2580730 Lj1g3v2611590 Lj1g3v2713920 Lj1g3v2979270
Lj1g3v3116330 Lj1g3v3116340 Lj1g3v3137940 Lj1g3v3317290 Lj1g3v3318570 Lj1g3v3328650 Lj1g3v3353980 Lj1g3v3354080 Lj1g3v3354450 Lj1g3v3381190 Lj1g3v3384740 Lj1g3v3441200 Lj1g3v3441620 Lj1g3v3444300 Lj1g3v3767080 Lj1g3v3892360 Lj1g3v3902770 Lj1g3v3944870 Lj1g3v4012630 Lj1g3v4047260 Lj1g3v4093320 Lj1g3v4226870 Lj1g3v4435530 Lj1g3v4446640 Lj1g3v4450460
Lj1g3v4484120 Lj1g3v4515740 Lj1g3v4667920 Lj1g3v4694340 Lj1g3v4729140 Lj1g3v4729160 Lj1g3v4752880 Lj1g3v4752890 Lj1g3v4763970 Lj1g3v4790840 Lj1g3v4830200 Lj1g3v4919940 Lj1g3v4931110 Lj1g3v4931120 Lj1g3v4931150 Lj1g3v4931670 Lj1g3v4955460 Lj1g3v4996170 Lj2g3v0039270 Lj2g3v0044900 Lj2g3v0093600 Lj2g3v0136490 Lj2g3v0251130 Lj2g3v0360220 Lj2g3v0438990
Lj2g3v0451480 Lj2g3v0523390 Lj2g3v0523400 Lj2g3v0533670 Lj2g3v0621340 Lj2g3v0632250 Lj2g3v0632420 Lj2g3v0632800 Lj2g3v0635340 Lj2g3v0719120 Lj2g3v0727340 Lj2g3v0766490 Lj2g3v0798810 Lj2g3v0915060 Lj2g3v0921580 Lj2g3v1069130 Lj2g3v1105260 Lj2g3v1108490 Lj2g3v1155660 Lj2g3v1168760 Lj2g3v1192920 Lj2g3v1196560 Lj2g3v1252690 Lj2g3v1354640 Lj2g3v1415170
Lj2g3v1436960 Lj2g3v1437290 Lj2g3v1455100 Lj2g3v1467630 Lj2g3v1498230 Lj2g3v1536170 Lj2g3v1550180 Lj2g3v1560900 Lj2g3v1647720 Lj2g3v1659310 Lj2g3v1828780 Lj2g3v1876630 Lj2g3v1932940 Lj2g3v1981890 Lj2g3v1984150 Lj2g3v2001550 Lj2g3v2002410 Lj2g3v2135920 Lj2g3v2171940 Lj2g3v2997220 Lj2g3v3059780 Lj2g3v3336090 Lj2g3v3339050 Lj3g3v0012270 Lj3g3v0381660
Lj3g3v0428980 Lj3g3v0429480 Lj3g3v0459900 Lj3g3v0548300 Lj3g3v0618150 Lj3g3v0669140 Lj3g3v0681400 Lj3g3v0681410 Lj3g3v0681520 Lj3g3v0681530 Lj3g3v0697020 Lj3g3v0718560 Lj3g3v0744750 Lj3g3v0755200 Lj3g3v0807640 Lj3g3v1011140 Lj3g3v1011150 Lj3g3v1059130 Lj3g3v1075000 Lj3g3v1131240 Lj3g3v1131260 Lj3g3v1282320 Lj3g3v1294590 Lj3g3v1294600 Lj3g3v1517430
Lj3g3v1642150 Lj3g3v1642160 Lj3g3v1729140 Lj3g3v1788850 Lj3g3v1866000 Lj3g3v1876200 Lj3g3v1876210 Lj3g3v1906490 Lj3g3v2040170 Lj3g3v2174810 Lj3g3v2236810 Lj3g3v2236840 Lj3g3v2320690 Lj3g3v2388680 Lj3g3v2388690 Lj3g3v2481980 Lj3g3v2576570 Lj3g3v2576910 Lj3g3v2838520 Lj3g3v2851220 Lj3g3v2886930 Lj3g3v2994480 Lj3g3v3292720 Lj3g3v3338320 Lj3g3v3752210
Lj4g3v0070810 Lj4g3v0119560 Lj4g3v0120440 Lj4g3v0131480 Lj4g3v0338180 Lj4g3v0411590 Lj4g3v0450380 Lj4g3v0450390 Lj4g3v0484510 Lj4g3v0486280 Lj4g3v0510290 Lj4g3v0620490 Lj4g3v0631100 Lj4g3v0631110 Lj4g3v0633570 Lj4g3v0643970 Lj4g3v0654640 Lj4g3v0877800 Lj4g3v0877820 Lj4g3v0985600 Lj4g3v1034210 Lj4g3v1047900 Lj4g3v1107950 Lj4g3v1108120 Lj4g3v1140630
Lj4g3v1214810 Lj4g3v1335520 Lj4g3v1335530 Lj4g3v1389090 Lj4g3v1389440 Lj4g3v1535210 Lj4g3v1682000 Lj4g3v2020360 Lj4g3v2020370 Lj4g3v2081420 Lj4g3v2093690 Lj4g3v2139220 Lj4g3v2139270 Lj4g3v2179270 Lj4g3v2215120 Lj4g3v2215460 Lj4g3v2294450 Lj4g3v2313530 Lj4g3v2376220 Lj4g3v2389480 Lj4g3v2578280 Lj4g3v2990110 Lj4g3v2990120 Lj4g3v3014390 Lj4g3v3093860
Lj5g3v0035470 Lj5g3v0035480 Lj5g3v0165540 Lj5g3v0391630 Lj5g3v0434810 Lj5g3v0471380 Lj5g3v0471390 Lj5g3v0508340 Lj5g3v0524220 Lj5g3v0526560 Lj5g3v0528690 Lj5g3v0627050 Lj5g3v0670700 Lj5g3v0841110 Lj5g3v0845630 Lj5g3v0868140 Lj5g3v0878400 Lj5g3v0900840 Lj5g3v0975590 Lj5g3v0998680 Lj5g3v1003250 Lj5g3v1004340 Lj5g3v1016920 Lj5g3v1017020 Lj5g3v1017030
Lj5g3v1131950 Lj5g3v1204380 Lj5g3v1328770 Lj5g3v1351950 Lj5g3v1498020 Lj5g3v1598290 Lj5g3v1697040 Lj5g3v1697060 Lj5g3v1724900 Lj5g3v1774580 Lj5g3v1796890 Lj5g3v1849420 Lj5g3v2032920 Lj5g3v2045190 Lj5g3v2045680 Lj5g3v2241090 Lj6g3v0028810 Lj6g3v0057930 Lj6g3v0521650 Lj6g3v0527240 Lj6g3v0670000 Lj6g3v0815760 Lj6g3v0856560 Lj6g3v1018440 Lj6g3v1077150
Lj6g3v1077980 Lj6g3v1094770 Lj6g3v1211830 Lj6g3v1313060 Lj6g3v1318390 Lj6g3v1692780 Lj6g3v1752900 Lj6g3v1752980 Lj6g3v1950730 Lj6g3v1968080 Lj6g3v2017400 Lj6g3v2169710 Lj6g3v2193500 Lj6g3v2274330
